Protoporphyrin-IX biosynthesis in Pectobacterium atrosepticum SCRI1043

Class: Porphyrin-containing compound metabolism. Proteins placed by automatic annotation (unreviewed entries).

Sub-pathway: coproporphyrinogen-III from 5-aminolevulinate
Step 1 of 4: porphobilinogen synthase (EC 4.2.1.24). Genes: hemB (ECA0203, Q6DAQ0)
  2 5-aminolevulinate = porphobilinogen + 2 H2O + H(+) [RHEA:24064]
Step 3 of 4: uroporphyrinogen-III synthase (EC 4.2.1.75). Genes: hemD (ECA4189, Q6CZG2)
  hydroxymethylbilane = uroporphyrinogen III + H2O [RHEA:18965]

Sub-pathway: protoporphyrinogen-IX from coproporphyrinogen-III (AdoMet route)
Step 1 of 1: coproporphyrinogen dehydrogenase (EC 1.3.98.3). Genes: hemN (ECA0026, Q6DB74)
  coproporphyrinogen III + 2 S-adenosyl-L-methionine = protoporphyrinogen IX + 2 5'-deoxyadenosine + 2 L-methionine + 2 CO2 [RHEA:15425]

Sub-pathway: protoporphyrin-IX from protoporphyrinogen-IX
Step 1 of 1: protoporphyrinogen IX dehydrogenase (quinone) (EC 1.3.5.3). Genes: hemG (ECA0212, Q6DAP1)
  protoporphyrinogen IX + 3 a quinone = protoporphyrin IX + 3 a quinol [RHEA:65032]
  protoporphyrinogen IX + 3 a ubiquinone = protoporphyrin IX + 3 a ubiquinol [RHEA:63936]
  protoporphyrinogen IX + 3 a menaquinone = protoporphyrin IX + 3 a menaquinol [RHEA:27409]
